Organism: Sphingobium cupriresistens LL01. Proteins placed by automatic annotation (unreviewed entries).

Member: 7-carboxy-7-deazaguanine synthase (EC 4.3.99.3). Genes: queE (V473_02410, A0A0J8ARY7)
  6-carboxy-5,6,7,8-tetrahydropterin + H(+) = 7-carboxy-7-carbaguanine + NH4(+) [RHEA:27974]
Member: 7-cyano-7-deazaguanine synthase (EC 6.3.4.20). Genes: queC (V473_02405, A0A0J7Y015)
  7-carboxy-7-carbaguanine + NH4(+) + 2 ATP = 7-cyano-7-carbaguanine + 2 AMP + 2 diphosphate + 2 H(+) [RHEA:27982]

Pathway: 7-cyano-7-deazaguanine biosynthesis (purine metabolism) in Sphingobium cupriresistens LL01.
